# Mismatch repair - Abyssogena phaseoliformis symbiont
KEGG pathway aphf03430
Organism: Abyssogena phaseoliformis symbiont (Prokaryotes > Bacteria > other Gammaproteobacteria > unclassified Gammaproteobacteria)
Genes are placed on KEGG's reference pathway by orthology. The organism may not use every step.
Class: Genetic Information Processing > Replication and repair

DNA mismatch repair (MMR) is a highly conserved biological pathway that plays a key role in maintaining genomic stability. MMR corrects DNA mismatches generated during DNA replication, thereby preventing mutations from becoming permanent in dividing cells. MMR also suppresses homologous recombination and was recently shown to play a role in DNA damage signaling. Defects in MMR are associated with genome-wide instability, predisposition to certain types of cancer including HNPCC, resistance to certain chemotherapeutic agents, and abnormalities in meiosis and sterility in mammalian systems. The Escherichia coli MMR pathway has been extensively studied and is well characterized. In E. coli, the mismatch-activated MutS-MutL-ATP complex licenses MutH to incise the nearest unmethylated GATC sequence. UvrD and an exonuclease generate a gap. This gap is filled by pol III and DNA ligase. The GATC sites are then methylated by Dam. Several human MMR proteins have been identified based on their homology to E. coli MMR proteins. These include human homologs of MutS and MutL. Although E. coli MutS and MutL proteins are homodimers, human MutS and MutL homologs are heterodimers. The role of hemimethylated dGATC sites as a signal for strand discrimination is not conserved from E. coli to human. Human MMR is presumed to be nick-directed in vivo, and is thought to discriminate daughter and template strands using a strand-specific nick.

## Genes
  sbcB (CVPH_1151): exodeoxyribonuclease I [K01141; EC 3.1.11.1]
  xseA (CVPH_0899): exodeoxyribonuclease VII large subunit [K03601; EC 3.1.11.6]
  xseB (CVPH_0757): exodeoxyribonuclease VII small subunit [K03602; EC 3.1.11.6]
  recJ (CVPH_0530): single-stranded-DNA-specific exonuclease [K07462; EC 3.1.-.-]
  ssb (CVPH_0717): single-strand DNA binding protein [K03111]
  dnaE (CVPH_0975): DNA polymerase III subunit alpha [K02337; EC 2.7.7.7]
  dnaN (CVPH_0002): DNA polymerase III subunit beta [K02338; EC 2.7.7.7]
  dnaX (CVPH_0774): DNA polymerase III subunit gamma/tau [K02343; EC 2.7.7.7]
  holA (CVPH_1303): DNA polymerase III subunit delta [K02340; EC 2.7.7.7]
  holB (CVPH_0128): DNA polymerase III delta prime subunit [K02341; EC 2.7.7.7]
  CVPH_0355: DNA polymerase III epsilon subunit [K02342; EC 2.7.7.7]
  CVPH_0361: DNA polymerase III epsilon subunit [K02342; EC 2.7.7.7]
  ligB (CVPH_0209): DNA ligase (NAD+) [K01972; EC 6.5.1.2]
